Organism: Mus musculus (translated from human by orthology)
Evidence: text mining, prediction, high-throughput screens or automatic expansion of pathway diagrams; not curated as such by hand

Text-mined or predicted regulation:
Foxa1 (Hepatocyte nuclear factor 3-alpha) regulates transcription of [this gene product] [PAZAR, DoRothEA confidence D; PMID 21572391]
Transcription factors without a cited paper, each regulates transcription of [this gene product]: Cebpa, E2f1, Ets1, Fos, Foxp1, Stat1, Tfap2c [PAZAR, DoRothEA confidence D]; Ctcf [ARACNe-GTEx, PAZAR, DoRothEA confidence D]; Gata3 [HOCOMOCO, PAZAR, DoRothEA confidence C]; Hnf4a [JASPAR, PAZAR, DoRothEA confidence C]

Target: Virma
Identifier: E9PZY8